One subsystem of EMBL GEMs Halobacillus salinus Marseille P2480, a genome-scale metabolic model of Halobacillus salinus Marseille P2480: 9 reactions and 1 gene.
The model file names no subsystems; reactions are grouped by the subsystem or pathway that their identifiers have in BiGG, VMH, KEGG or MetaCyc, so a group may be only a fragment of its pathway.

1. FASm220
   3 H+ + (S)-Methylmalonyl-CoA + 2 NADPH + Arachidic acid -> CO2 + CoA + H2O + 2 NADP+ + Methyl behenic acid  (cytosol)
   Genes: WP_079477853.1

2. FASm240
   3 H+ + (S)-Methylmalonyl-CoA + 2 NADPH + Methyl behenic acid -> CO2 + CoA + H2O + 2 NADP+ + Dimethyl lignoceric acid  (cytosol)
   Genes: WP_079477853.1

3. FASm260
   3 H+ + (S)-Methylmalonyl-CoA + 2 NADPH + Dimethyl lignoceric acid -> CO2 + CoA + H2O + 2 NADP+ + Tri-methyl hexacosanoate  (cytosol)
   Genes: WP_079477853.1

4. FASm280
   3 H+ + (S)-Methylmalonyl-CoA + 2 NADPH + Tri-methyl hexacosanoate -> CO2 + CoA + H2O + 2 NADP+ + Tetra-methyl octacosanoate  (cytosol)
   Genes: WP_079477853.1

5. PDIMAS
   2 H+ + 2 Tetra-methyl octacosanoate + Phthiocerol A -> 2 H2O + Phthiocerol dimycocerosate A (Mtb)  (cytosol)

6. PREPTHS
   14 H+ + 2 Malonyl-CoA + 2 (S)-Methylmalonyl-CoA + 10 NADPH + Eicosanoyl-ACP (n-C20:0) -> 2 CO2 + 4 CoA + 5 H2O + 10 NADP+ + Phthiocerol precursor bound ACP  (cytosol)

7. PREPHACPH
   H2O + Phthiocerol precursor bound ACP -> Acyl carrier protein + H+ + Phthiocerol precursor  (cytosol)

8. PHTHDLS
   H+ + Phthiocerol precursor -> CO2 + Phthiodolone  (cytosol)

9. PHTHS
   S-Adenosyl-L-methionine + NADPH + Phthiodolone -> S-Adenosyl-L-homocysteine + NADP+ + Phthiocerol A  (cytosol)

Subsystem: Membrane Metabolism